# Polycyclic aromatic hydrocarbon degradation - Acidovorax temperans
KEGG pathway atem00624
Organism: Acidovorax temperans (Prokaryotes > Bacteria > Betaproteobacteria > Acidovorax)
Projected from a reference pathway through KEGG orthologs, so not all of it need apply to this organism.
Class: Metabolism > Xenobiotics biodegradation and metabolism

Reactions:
  3,4-Dihydroxybenzoate => 4-Carboxy-2-hydroxymuconate semialdehyde. 3,4-Dihydroxybenzoate + Oxygen <=> 4-Carboxy-2-hydroxymuconate semialdehyde (R01632, EC 1.13.11.8). Catalysed by protocatechuate 4,5-dioxygenase, alpha chain: ligA (PQV96_01120); protocatechuate 4,5-dioxygenase, beta chain: PQV96_01125.
  1,2-Dihydrophthalic acid => Phthalate. 1,2-Dihydrophthalic acid + NAD+ <=> Phthalate + NADH + H+ (R07703, EC 1.3.1.19). Catalysed by cis-1,2-dihydrobenzene-1,2-diol/chlorobenzene dihydrodiol dehydrogenase: bphB (PQV96_18690).
